A KEGG organism pathway
Organism: Thalassotalea nanhaiensis (Prokaryotes > Bacteria > other Gammaproteobacteria > Thalassotalea)
Derived from the reference map by orthology, which does not show that the pathway is active here.
Only part of this genome's gene assignments is listed here.

Reactions:
  L-Tyrosine => L-Tyrosyl-tRNA(Tyr). ATP + L-Tyrosine + tRNA(Tyr) <=> AMP + Diphosphate + L-Tyrosyl-tRNA(Tyr) (R02918, EC 6.1.1.1). Catalysed by tyrosyl-tRNA synthetase: tyrS (RI845_03745).
  L-Alanine => L-Alanyl-tRNA. ATP + L-Alanine + tRNA(Ala) <=> AMP + Diphosphate + L-Alanyl-tRNA (R03038, EC 6.1.1.7). Catalysed by alanyl-tRNA synthetase: alaS (RI845_04645).
  L-Arginine => L-Arginyl-tRNA(Arg). ATP + L-Arginine + tRNA(Arg) <=> AMP + Diphosphate + L-Arginyl-tRNA(Arg) (R03646, EC 6.1.1.19). Catalysed by arginyl-tRNA synthetase: argS (RI845_13735).
  L-Asparagine => L-Asparaginyl-tRNA(Asn). ATP + L-Asparagine + tRNA(Asn) <=> AMP + Diphosphate + L-Asparaginyl-tRNA(Asn) (R03648, EC 6.1.1.22). Catalysed by asparaginyl-tRNA synthetase: asnS (RI845_09560).
  L-Cysteine => L-Cysteinyl-tRNA(Cys). ATP + L-Cysteine + tRNA(Cys) <=> AMP + Diphosphate + L-Cysteinyl-tRNA(Cys) (R03650, EC 6.1.1.16). Catalysed by cysteinyl-tRNA synthetase: cysS (RI845_13025).
  L-Glutamine => Glutaminyl-tRNA. ATP + L-Glutamine + tRNA(Gln) <=> AMP + Diphosphate + Glutaminyl-tRNA (R03652, EC 6.1.1.18). Catalysed by glutaminyl-tRNA synthetase: glnS (RI845_08525).
  Glycine => Glycyl-tRNA(Gly). ATP + Glycine + tRNA(Gly) <=> AMP + Diphosphate + Glycyl-tRNA(Gly) (R03654, EC 6.1.1.14). Catalysed by glycyl-tRNA synthetase alpha chain: glyQ (RI845_00025); glycyl-tRNA synthetase beta chain: glyS (RI845_00030).
  L-Histidine => L-Histidyl-tRNA(His). ATP + L-Histidine + tRNA(His) <=> AMP + Diphosphate + L-Histidyl-tRNA(His) (R03655, EC 6.1.1.21). Catalysed by histidyl-tRNA synthetase: hisS (RI845_04195).
  L-Isoleucine => L-Isoleucyl-tRNA(Ile). ATP + L-Isoleucine + tRNA(Ile) <=> AMP + Diphosphate + L-Isoleucyl-tRNA(Ile) (R03656, EC 6.1.1.5). Catalysed by isoleucyl-tRNA synthetase: ileS (RI845_14060).
  L-Leucine => L-Leucyl-tRNA. ATP + L-Leucine + tRNA(Leu) <=> AMP + Diphosphate + L-Leucyl-tRNA (R03657, EC 6.1.1.4). Catalysed by leucyl-tRNA synthetase: leuS (RI845_05460).
  L-Lysine => L-Lysyl-tRNA. ATP + L-Lysine + tRNA(Lys) <=> AMP + Diphosphate + L-Lysyl-tRNA (R03658, EC 6.1.1.6). Catalysed by lysyl-tRNA synthetase, class II: lysS (RI845_14735).
  L-Methionine => L-Methionyl-tRNA. ATP + L-Methionine + tRNA(Met) <=> AMP + Diphosphate + L-Methionyl-tRNA (R03659, EC 6.1.1.10). Catalysed by methionyl-tRNA synthetase: metG (RI845_10380).
  L-Methionyl-tRNA + 10-Formyltetrahydrofolate <=> Tetrahydrofolate + N-Formylmethionyl-tRNA (R03940, EC 2.1.2.9). Catalysed by methionyl-tRNA formyltransferase: fmt (RI845_00070).
  L-Phenylalanine => L-Phenylalanyl-tRNA(Phe). ATP + L-Phenylalanine + tRNA(Phe) <=> AMP + Diphosphate + L-Phenylalanyl-tRNA(Phe) (R03660, EC 6.1.1.20). Catalysed by phenylalanyl-tRNA synthetase alpha chain: pheS (RI845_11615); phenylalanyl-tRNA synthetase beta chain: pheT (RI845_11610).
  L-Proline => L-Prolyl-tRNA(Pro). ATP + L-Proline + tRNA(Pro) <=> AMP + Diphosphate + L-Prolyl-tRNA(Pro) (R03661, EC 6.1.1.15). Catalysed by prolyl-tRNA synthetase: RI845_08260.
  L-Serine => L-Seryl-tRNA(Ser). ATP + L-Serine + tRNA(Ser) <=> AMP + Diphosphate + L-Seryl-tRNA(Ser) (R03662, EC 6.1.1.11). Catalysed by seryl-tRNA synthetase: serS (RI845_09240).
  L-Threonine => L-Threonyl-tRNA(Thr). ATP + L-Threonine + tRNA(Thr) <=> AMP + Diphosphate + L-Threonyl-tRNA(Thr) (R03663, EC 6.1.1.3). Catalysed by threonyl-tRNA synthetase: thrS (RI845_10475).
  L-Tryptophan => L-Tryptophanyl-tRNA(Trp). ATP + L-Tryptophan + tRNA(Trp) <=> AMP + Diphosphate + L-Tryptophanyl-tRNA(Trp) (R03664, EC 6.1.1.2). Catalysed by tryptophanyl-tRNA synthetase: trpS (RI845_01700).
  L-Aspartate => L-Aspartyl-tRNA(Asp). tRNA(Asp) + L-Aspartate + ATP <=> L-Aspartyl-tRNA(Asp) + Diphosphate + AMP (R05577, EC 6.1.1.12). Catalysed by aspartyl-tRNA synthetase: aspS (RI845_11060).
  L-Glutamate => L-Glutamyl-tRNA(Glu). tRNA(Glu) + L-Glutamate + ATP <=> L-Glutamyl-tRNA(Glu) + Diphosphate + AMP (R05578, EC 6.1.1.17). Catalysed by glutamyl-tRNA synthetase: gltX (RI845_12305).
  L-Serine => L-Seryl-tRNA(Sec). ATP + L-Serine + tRNA(Sec) <=> AMP + Diphosphate + L-Seryl-tRNA(Sec) (R08218, EC 6.1.1.11). Catalysed by seryl-tRNA synthetase: serS.

Other genes on the map:
  RI845_13005: tRNA-His [K14226]
  RI845_00155: tRNA-Ile [K14227]
  RI845_15295: tRNA-Phe [K14231]
  RI845_13015: tRNA-Pro [K14232]
  RI845_02280: tRNA-Tyr [K14236]

This pathway is Aminoacyl-tRNA biosynthesis - Thalassotalea nanhaiensis.
KEGG pathway tnn00970
Class: Genetic Information Processing > Translation
